Organism: Tropilaelaps mercedesae. Proteins placed by automatic annotation (unreviewed entries).

Member: glutamate synthase (NADH) (EC 1.4.1.14). Genes: BIW11_07073 (A0A1V9XVH3)
  2 L-glutamate + NAD(+) = L-glutamine + 2-oxoglutarate + NADH + H(+) [RHEA:13753]

Pathway: nitrogen metabolism (energy metabolism) in Tropilaelaps mercedesae.
